beta-Alanine metabolism - Prionailurus bengalensis (leopard cat)
KEGG pathway pbg00410
Organism: Prionailurus bengalensis (leopard cat) (Eukaryotes > Animals > Mammals > Carnivora)
Genes are placed on KEGG's reference pathway by orthology. The organism may not use every step.
Class: Metabolism > Metabolism of other amino acids

## Pyrimidine degradation, uracil => beta-alanine, thymine => 3-aminoisobutanoate (module M00046, complete in this genome)
1. Uracil <=> 5,6-Dihydrouracil. 5,6-Dihydrouracil + NADP+ <=> Uracil + NADPH + H+ (R00978, EC 1.3.1.2). Catalysed by dihydropyrimidine dehydrogenase (NADP+): DPYD (122480812).
2. 5,6-Dihydrouracil <=> 3-Ureidopropionate. 5,6-Dihydrouracil + H2O <=> 3-Ureidopropionate (R02269, EC 3.5.2.2). Catalysed by dihydropyrimidinase: DPYS (122495704).
3. 3-Ureidopropionate <=> beta-Alanine. 3-Ureidopropionate + H2O <=> beta-Alanine + CO2 + Ammonia (R00905, EC 3.5.1.6). Catalysed by beta-ureidopropionase: UPB1 (122470378).
4. New starting compound: Thymine => (R)-5,6-Dihydrothymine. (R)-5,6-Dihydrothymine + NADP+ <=> Thymine + NADPH + H+ (R01415, EC 1.3.1.2). Catalysed by dihydropyrimidine dehydrogenase (NADP+): DPYD.
5. (R)-5,6-Dihydrothymine => (R)-3-Ureidoisobutyrate. (R)-5,6-Dihydrothymine + H2O <=> (R)-3-Ureidoisobutyrate (R03055, EC 3.5.2.2). Catalysed by dihydropyrimidinase: DPYS.
6. (R)-3-Ureidoisobutyrate => (R)-3-Amino-2-methylpropanoate. (R)-3-Ureidoisobutyrate + H2O <=> (R)-3-Amino-2-methylpropanoate + CO2 + Ammonia (R04666, EC 3.5.1.6). Catalysed by beta-ureidopropionase: UPB1.

## Malonate semialdehyde pathway, propanoyl-CoA => acetyl-CoA (module M00013, partly present)
1. Propanoyl-CoA <=> Propenoyl-CoA. Electron-transferring flavoprotein + Propanoyl-CoA <=> Reduced electron-transferring flavoprotein + Propenoyl-CoA (R04432, EC 1.3.8.1). Catalysed by butyryl-CoA dehydrogenase: ACADS (122470319). Alternatively: Propanoyl-CoA + Oxygen <=> Propenoyl-CoA + Hydrogen peroxide (R12356, EC 1.3.3.6). Catalysed by acyl-CoA oxidase: ACOX3 (122479094), ACOX1 (122486103).
2. Propenoyl-CoA <=> 3-Hydroxypropionyl-CoA. 3-Hydroxypropionyl-CoA <=> Propenoyl-CoA + H2O (R03045, EC 4.2.1.17). Catalysed by enoyl-CoA hydratase: ECHS1 (122493421); enoyl-CoA hydratase / 3-hydroxyacyl-CoA dehydrogenase / 3,2-trans-enoyl-CoA isomerase: EHHADH (122491648); enoyl-CoA hydratase / long-chain 3-hydroxyacyl-CoA dehydrogenase: HADHA (122497372).
3. 3-Hydroxypropionyl-CoA <=> 3-Hydroxypropanoate. 3-Hydroxypropanoate + CoA <=> 3-Hydroxypropionyl-CoA + H2O (R03158, EC 3.1.2.4). Catalysed by 3-hydroxyisobutyryl-CoA hydrolase: HIBCH (122481568).
4. 3-Hydroxypropanoate <=> 3-Oxopropanoate. Reaction R01608. No gene is listed for this step.
5. 3-Oxopropanoate => Acetyl-CoA. 3-Oxopropanoate + CoA + NAD+ <=> Acetyl-CoA + CO2 + NADH + H+ (R00705, EC 1.2.1.18, 1.2.1.27). Catalysed by malonate-semialdehyde dehydrogenase (acetylating) / methylmalonate-semialdehyde dehydrogenase: ALDH6A1 (122469307). Alternatively: 3-Oxopropanoate + CoA + NADP+ <=> Acetyl-CoA + CO2 + NADPH + H+ (R00706, EC 1.2.1.18). Catalysed by malonate-semialdehyde dehydrogenase (acetylating) / methylmalonate-semialdehyde dehydrogenase: ALDH6A1.

## Further reactions
beta-Alanine <=> 3-Oxopropanoate. beta-Alanine + 2-Oxoglutarate <=> 3-Oxopropanoate + L-Glutamate (R00908, EC 2.6.1.19). Catalysed by 4-aminobutyrate aminotransferase / (S)-3-amino-2-methylpropionate transaminase: ABAT (122471686).
beta-Alanine <=> beta-Alanyl-L-lysine. ATP + L-Lysine + beta-Alanine <=> ADP + Orthophosphate + beta-Alanyl-L-lysine (R00910, EC 6.3.2.11). Catalysed by carnosine synthase: CARNS1 (122484050).
beta-Alanine => beta-Alanyl-L-arginine. ATP + L-Arginine + beta-Alanine <=> ADP + Orthophosphate + beta-Alanyl-L-arginine (R00912, EC 6.3.2.11). Catalysed by carnosine synthase: CARNS1.
beta-Alanine => Carnosine. ATP + L-Histidine + beta-Alanine <=> ADP + Orthophosphate + Carnosine (R01164, EC 6.3.2.11). Catalysed by carnosine synthase: CARNS1.
Carnosine => beta-Alanine + L-Histidine. Carnosine + H2O <=> beta-Alanine + L-Histidine (R01166, EC 3.4.13.18, 3.4.13.20). Catalysed by beta-Ala-His dipeptidase: CNDP1 (122470869); cytosolic nonspecific dipeptidase: CNDP2 (122470868).
beta-Alanine => beta-Alanyl-N(pi)-methyl-L-histidine. ATP + N(pi)-Methyl-L-histidine + beta-Alanine <=> ADP + Orthophosphate + beta-Alanyl-N(pi)-methyl-L-histidine (R03286, EC 6.3.2.11). Catalysed by carnosine synthase: CARNS1.
beta-Alanyl-N(pi)-methyl-L-histidine => beta-Alanine. beta-Alanyl-N(pi)-methyl-L-histidine + H2O <=> beta-Alanine + N(pi)-Methyl-L-histidine (R03288, EC 3.4.13.20). Catalysed by beta-Ala-His dipeptidase: CNDP1.
L-Aspartate => beta-Alanine. L-Aspartate <=> beta-Alanine + CO2 (R00489, EC 4.1.1.11, 4.1.1.15). Catalysed by glutamate decarboxylase: 122470020, GAD2 (122473709), GAD1 (122481442); sulfinoalanine decarboxylase / aspartate 1-decarboxylase: CSAD (122473467), GADL1 (122492080).
Malonyl-CoA => Acetyl-CoA. Malonyl-CoA <=> Acetyl-CoA + CO2 (R00233, EC 4.1.1.9). Catalysed by malonyl-CoA decarboxylase: MLYCD (122494530).
Spermine => Spermidine + 3-Aminopropanal. Spermine + Oxygen + H2O <=> Spermidine + 3-Aminopropanal + Hydrogen peroxide (R09076, EC 1.5.3.16). Catalysed by spermine oxidase: SMOX (122496528).
3-Aminopropanal => beta-Alanine. 3-Aminopropanal + NAD+ + H2O <=> beta-Alanine + NADH + H+ (R00904, EC 1.2.1.3, 1.2.1.5). Catalysed by aldehyde dehydrogenase (NAD+): ALDH2 (122470228), ALDH1B1 (122474487), ALDH3A2 (122485018), ALDH16A1 (122494819); aldehyde dehydrogenase (NAD(P)+): 122484071, ALDH3B1 (122484075), ALDH3A1 (122485015); aldehyde dehydrogenase family 9 member A1: ALDH9A1 (122476213); aldehyde dehydrogenase family 7 member A1: ALDH7A1 (122486911).
4-Aminobutyraldehyde => 4-Aminobutanoate. 4-Aminobutyraldehyde + NAD+ + H2O <=> 4-Aminobutanoate + NADH + H+ (R02549, EC 1.2.1.3). Catalysed by aldehyde dehydrogenase (NAD+): ALDH2, ALDH1B1, ALDH3A2, ALDH16A1; aldehyde dehydrogenase family 9 member A1: ALDH9A1; aldehyde dehydrogenase family 7 member A1: ALDH7A1.
1,3-Diaminopropane => 3-Aminopropanal. 1,3-Diaminopropane + Oxygen + H2O <=> 3-Aminopropanal + Ammonia + Hydrogen peroxide (R03139, EC 1.4.3.21). Catalysed by primary-amine oxidase: 122485627.

## Modules complete in this genome
Pyrimidine degradation, uracil => beta-alanine, thymine => 3-aminoisobutanoate (M00046)
